One subsystem of 16bestgem Dictyota dichotoma MALE, a genome-scale metabolic model of Dictyota dichotoma: 4 reactions and 11 genes.

- malonyl-CoA + α-linolenoyl-CoA + H+ → (11Z,14Z,17Z)-3-oxoicosatrienoyl-CoA + CoA + CO2 in the cytosol. RXN-13441, encoded by (D_dichotoma_M_contig144_3220_1) or (D_dichotoma_M_contig953_20251_1) or (D_dichotoma_M_contig769_18539_1) or (D_dichotoma_M_contig198_6153_1) or (D_dichotoma_M_contig2394_8163_1) or (D_dichotoma_M_contig238_8112_1) or (D_dichotoma_M_contig539_15984_1).
- (11Z,14Z,17Z)-3-oxoicosatrienoyl-CoA + NAD(P)H + H+ → (3R,11Z,14Z,17Z)-3-hydroxyicosatrienoyl-CoA + NAD(P)+ in the cytosol. RXN-12994, encoded by D_dichotoma_M_contig2_6274_1.
- (3R,11Z,14Z,17Z)-3-hydroxyicosatrienoyl-CoA → (2E,11Z,14Z,17Z)-icosatetraenoyl-CoA + H2O in the cytosol. RXN-13001, encoded by D_dichotoma_M_contig1057_529_1.
- (2E,11Z,14Z,17Z)-icosatetraenoyl-CoA + NADH + H+ → (11Z,14Z,17Z)-icosatrienoyl-CoA + NAD+ in the cytosol. RXN-12997, encoded by (D_dichotoma_M_contig1455_3331_1) or (D_dichotoma_M_contig99_20527_1).

Subsystem: icosapentaenoate biosynthesis III (8-desaturase, mammals)